MapMan bin: Lipid metabolism > phytosterol biosynthesis > phytosterol C4-demethylation complex > sterone ketoreductase component SKR
Species: Cucumis sativus L.
Database: MapMan bin assignment (PLAZA 5.0)
Identifier: 5.5.2.4
Parent bin: Lipid metabolism > phytosterol biosynthesis > phytosterol C4-demethylation complex

Genes assigned to this bin (3):
- CsaV3_3G043300
- CsaV3_4G013330
- CsaV3_3G043290
